Cell wall organisation > hemicellulose > arabinogalactan > biosynthesis > beta-1,3-arabinofuranosyltransferase (RAY)
Digitaria exilis, MapMan bin assignment (PLAZA 5.0)

Identifier: 21.2.5.1.4
Parent bin: Cell wall organisation > hemicellulose > arabinogalactan > biosynthesis

Genes assigned to this bin (2):
- Dexi3A01G0019130
- Dexi3B01G0019580
